# Chloroalkane and chloroalkene degradation - Polaribacter sejongensis
KEGG pathway pun00625
Organism: Polaribacter sejongensis (Prokaryotes > Bacteria > Bacteroidota > Polaribacter)
The steps and any description are KEGG's general ones. This genome's genes are matched to them by orthology.
Class: Metabolism > Xenobiotics biodegradation and metabolism

Reactions
- Chloroacetaldehyde => Chloroacetic acid. Chloroacetaldehyde + NAD+ + H2O <=> Chloroacetic acid + NADH + H+ (R05286, EC 1.2.1.3). Catalysed by aldehyde dehydrogenase (NAD+): NQP51_08405.
- Chloroacetic acid => Glycolate. Chloroacetic acid + H2O <=> Glycolate + Hydrochloric acid (R05287, EC 3.8.1.2). Catalysed by 2-haloacid dehalogenase: NQP51_03490.
- trans-3-Chloro-2-propene-1-ol => trans-3-Chloroallyl aldehyde. trans-3-Chloro-2-propene-1-ol + NAD+ <=> trans-3-Chloroallyl aldehyde + NADH + H+ (R05233, EC 1.1.1.1). Catalysed by alcohol dehydrogenase: NQP51_17500.
- trans-3-Chloroallyl aldehyde => trans-3-Chloroacrylic acid. trans-3-Chloroallyl aldehyde + H2O <=> trans-3-Chloroacrylic acid + 2 H+ (R05237, EC 1.2.1.3). Catalysed by aldehyde dehydrogenase (NAD+): NQP51_08405.
- cis-3-Chloro-2-propene-1-ol => cis-3-Chloroallyl aldehyde. cis-3-Chloro-2-propene-1-ol + NAD+ <=> cis-3-Chloroallyl aldehyde + NADH + H+ (R05234, EC 1.1.1.1). Catalysed by alcohol dehydrogenase: NQP51_17500.
- cis-3-Chloroallyl aldehyde => cis-3-Chloroacrylic acid. cis-3-Chloroallyl aldehyde + H2O <=> cis-3-Chloroacrylic acid + 2 H+ (R05238, EC 1.2.1.3). Catalysed by aldehyde dehydrogenase (NAD+): NQP51_08405.
